Nitrate reduction (assimilation) in Pseudomonas thivervalensis

Class: Nitrogen metabolism. Proteins placed by automatic annotation (unreviewed entries).

Other members. Genes: CEQ51_03990 (A0A176NHJ4), CEQ51_10720 (A0A2Z4ZQ02)
